Organism: Marchantia polymorpha
Source: MapMan bin assignment (MapMan store resource 538)

Genes assigned to this bin (3):
- mapoly0044s0119
- mapoly0100s0031
- mapoly0226s0007

MapMan bin: DNA damage response > DNA repair polymerase activities > DNA polymerase eta (POLH)
Identifier: 14.2.1
Parent bin: DNA damage response > DNA repair polymerase activities
